Pathway: ATP-dependent chromatin remodeling - Scyliorhinus canicula (smaller spotted catshark)
KEGG pathway scau03082
Organism: Scyliorhinus canicula (smaller spotted catshark) (Eukaryotes > Animals > other Vertebrates > Cartilaginous fishes)
The steps and any description are KEGG's general ones. This genome's genes are matched to them by orthology.
Class: Genetic Information Processing > Chromosome

Genes:
  pole3 (119955780): DNA polymerase epsilon subunit 3 [K02326; EC 2.7.7.7]
  ruvbl1 (119973736): RuvB-like protein 1 [K04499; EC 5.6.2.4]
  uchl5 (119964839): ubiquitin carboxyl-terminal hydrolase L5 [K05610; EC 3.4.19.12]
  119952863: actin-like isoform X1 [K05692]
  119953286: actin-like [K05692]
  119972190: actin, cytoplasmic A3a-like [K05692]
  119972191: actin, cytoplasmic A3a-like [K05692]
  119972192: actin, cytoplasmic A3a-like isoform X1 [K05692]
  119972193: actin, cytoplasmic A3a-like [K05692]
  119972194: actin, non-muscle 6.2-like [K05692]
  119972195: actin, cytoplasmic A3a [K05692]
  119972196: actin, clone 403-like [K05692]
  119972351: actin-3-like isoform X1 [K05692]
  119972353: actin, cytoplasmic type 5-like isoform X1 [K05692]
  119972355: actin, cytoplasmic type 5-like [K05692]
  actb2 (119979110): (RefSeq) actin, cytoplasmic 2 [K05692]
  hdac1 (119964749): histone deacetylase 1/2 [K06067; EC 3.5.1.98]
  119967303: histone deacetylase 1/2 [K06067; EC 3.5.1.98]
  trrap (119979047): LOW QUALITY PROTEIN: transformation/transcription domain-associated protein [K08874]
  yy1a (119953126): transcription factor YY [K09201]
  119964640: histone-binding protein RBBP4 isoform X1 [K10752]
  119953982: late histone H2A.3, gonadal-like [K11251]
  h2ax (119954238): (RefSeq) histone H2AX [K11251]
  macroh2a2 (119956047): (RefSeq) core histone macro-H2A.2 isoform X1 [K11251]
  119957403: histone H2A.V [K11251]
  119957473: histone H2A.V-like [K11251]
  119957731: late histone H2A.L3-like [K11251]
  119957732: late histone H2A.L3-like [K11251]
  119957733: late histone H2A.L3-like [K11251]
  119957734: late histone H2A.L3-like [K11251]
  119957735: late histone H2A.L3-like [K11251]
  119957736: late histone H2A.L3-like [K11251]
  119957745: histone H2AX [K11251]
  119957755: histone H2AX-like [K11251]
  119957756: histone H2AX-like [K11251]
  119957757: histone H2AX-like [K11251]
  119958879: histone H2A-beta, sperm-like [K11251]
  119958880: histone H2A-like [K11251]
  119958884: late histone H2A.L3-like [K11251]
  119958885: late histone H2A.L3-like [K11251]
  119958887: histone H2A-like [K11251]
  119958888: late histone H2A.L3-like [K11251]
  119958889: late histone H2A.L3-like [K11251]
  119958890: histone H2A-like [K11251]
  119958891: late histone H2A.2.2-like [K11251]
  119959012: late histone H2A.L3-like [K11251]
  119959013: late histone H2A.L3-like [K11251]
  119961050: histone H2AX-like [K11251]
  119961365: late histone H2A.2.2-like [K11251]
  119961367: late histone H2A.L3-like [K11251]
  119961374: late histone H2A.L3-like [K11251]
  119963536: histone H2A.Z [K11251]
  macroh2a1 (119965298): (RefSeq) core histone macro-H2A.1 isoform X1 [K11251]
  119967709: histone H2A.V [K11251]
  119968855: histone H2A, sperm-like [K11251]
  119973727: histone H2A [K11251]
  119975956: histone H2A-like [K11251]
  119975957: histone H2A-like [K11251]
  119977882: late histone H2A.2.2-like [K11251]
  ep400 (119969929): E1A-binding protein p400 [K11320; EC 5.6.2.-]
  brd8a (119978145): bromodomain-containing protein 8 [K11321]
  epc2 (119962104): enhancer of polycomb-like protein [K11322]
  119966493: enhancer of polycomb-like protein [K11322]
  dmap1 (119964529): DNA methyltransferase 1-associated protein 1 [K11324]
  actl6a (119975491): (RefSeq) actin-like protein 6A [K11340]
  119963619: methyl-CpG-binding domain protein 2 [K11590]
  smarca4a (119957081): SWI/SNF-related matrix-associated actin-dependent regulator of chromatin subfamily A member 2/4 [K11647; EC 5.6.2.-]
  119970292: SWI/SNF-related matrix-associated actin-dependent regulator of chromatin subfamily A member 2/4 [K11647; EC 5.6.2.-]
  smarcb1a (119964528): SWI/SNF-related matrix-associated actin-dependent regulator of chromatin subfamily B member 1 [K11648]
  119967896: SWI/SNF-related matrix-associated actin-dependent regulator of chromatin subfamily B member 1 [K11648]
  119972370: SWI/SNF complex subunit SMARCC1 isoform X1 [K11649]
  119954531: SWI/SNF-related matrix-associated actin-dependent regulator of chromatin subfamily D [K11650]
  smarcd1 (119958073): SWI/SNF-related matrix-associated actin-dependent regulator of chromatin subfamily D [K11650]
  119958423: actin-like protein 6B [K11652]
  arid1ab (119966333): AT-rich interactive domain-containing protein 1 [K11653]
  arid1b (119971971): AT-rich interactive domain-containing protein 1 [K11653]
  119963475: SWI/SNF-related matrix-associated actin-dependent regulator of chromatin subfamily A member 5 [K11654; EC 5.6.2.-]
  baz1a (119962255): bromodomain adjacent to zinc finger domain protein 1A [K11655]
  rsf1a (119977321): remodeling and spacing factor 1 [K11657]
  baz1b (119974712): bromodomain adjacent to zinc finger domain protein 1B [K11658]
  actr6 (119973350): (RefSeq) actin-related protein 6 isoform X1 [K11662]
  ino80 (119956044): chromatin-remodeling ATPase INO80 [K11665; EC 5.6.2.-]
  ino80db (119958703): INO80 complex subunit D [K11668]
  nfrkb (119954296): nuclear factor related to kappa-B-binding protein [K11671]
  actr8 (119974008): actin-related protein 8 [K11673]
  mcrs1 (119958152): microspherule protein 1 [K11674]
  smarca1 (119951410): SWI/SNF-related matrix-associated actin-dependent regulator of chromatin subfamily A member 1 [K11727; EC 5.6.2.-]
  pbrm1 (119973924): protein polybromo-1 [K11757]
  arid2 (119955307): AT-rich interactive domain-containing protein 2 [K11765]
  119978252: AT-rich interactive domain-containing protein 2 [K11765]
  119958810: zinc finger protein ubi-d4 [K13196]
  119958097: bromodomain adjacent to zinc finger domain protein 2A [K15224]
  119969636: protein SSXT [K15623]
  ss18l2 (119971063): protein SSXT [K15623]
  ss18 (119972210): protein SSXT [K15623]
  brd9 (119965863): bromodomain-containing protein 9 [K22184]
  phf10 (119975929): BRG1-associated factor 45A [K22197]
  119955427: zinc finger protein neuro-d4/cer-d4 [K22198]
  dpf1 (119957915): zinc finger protein neuro-d4/cer-d4 [K22198]
  gatad2ab (119952828): transcriptional repressor p66 [K23194]
  119954732: cat eye syndrome critical region protein 2 [K25830]
